stachyose degradation

Organism: Phyllostachys edulis
Source: MosobambooCyc enzyme list, placed on PMN pathways by enzyme name (computationally predicted pathway/genome database)

Reaction steps:
1. stachyose + H2O => raffinose + α-D-galactopyranose (EC 3.2.1.22; RXN-11501)
   no enzyme is linked to this step in the database
2. raffinose + H2O => α-D-galactopyranose + sucrose (EC 3.2.1; RXN-11502)
   no enzyme is linked to this step in the database
3. α-D-galactopyranose + ATP => H+ + α-D-galactose 1-phosphate + ADP (EC 2.7.1.6; GALACTOKIN-RXN)
   enzyme: galactokinase, encoded by PH02Gene37835, PH02Gene27559, PH02Gene06003
   follows step 4
4. H+ + α-D-galactose 1-phosphate + UTP => UDP-α-D-galactose + diphosphate (EC 2.7.7.10, 2.7.7.64; UTPHEXPURIDYLYLTRANS-RXN)
   enzyme: UDP-galactose pyrophosphorylase, encoded by PH02Gene08731, PH02Gene24763, PH02Gene02780
   follows step 5
5. UDP-α-D-galactose <=> UDP-α-D-glucose (EC 5.1.3.2; UDPGLUCEPIM-RXN)
   enzyme: UDP-glucose 4-epimerase, encoded by PH02Gene22864, PH02Gene07230, PH02Gene30231, PH02Gene26217, PH02Gene44699, PH02Gene13046, PH02Gene43406, PH02Gene30381, PH02Gene19373, PH02Gene34943, PH02Gene37226, PH02Gene45586
6. UDP-α-D-glucose + α-D-galactose 1-phosphate => UDP-α-D-galactose + α-D-glucopyranose 1-phosphate (EC 2.7.7.12; GALACTURIDYLYLTRANS-RXN)
   no enzyme is linked to this step in the database
   follows step 3
7. α-D-glucopyranose 1-phosphate + UTP + H+ <=> UDP-α-D-glucose + diphosphate (EC 2.7.7.64, 2.7.7.9; GLUC1PURIDYLTRANS-RXN)
   no enzyme is linked to this step in the database
   follows step 5, 3

Genes (18): PH02Gene37835, PH02Gene27559, PH02Gene06003, PH02Gene08731, PH02Gene24763, PH02Gene02780, PH02Gene22864, PH02Gene07230, PH02Gene30231, PH02Gene26217, PH02Gene44699, PH02Gene13046, PH02Gene43406, PH02Gene30381, PH02Gene19373, PH02Gene34943, PH02Gene37226, PH02Gene45586

Identifier: PWY-6527
Pathway class: Sugar Degradation
Evidence in the reference record: computational

Summary (from the reference record of this pathway):
Translocation of raffinose and stachyose is pronounced in members of the Cucurbitaceae family. One of the photosynthetic products in Cucurbitaceae is translocated as raffinose and stachyose [PMID 12943544]. Galactose metabolism in fruits is poorly understood as compared to sucrose metabolism, Cucurbitaceae plants are excellent models to elucidate the various pathways of galactose metabolism, particularly those involved in fruit ripening [PMID 16829585]. This pathway describes the degradation of stachyose and raffinose and recruitment of α-D-galactose into the fruit sink where a series of enzymes phosphorylate them. Free galactose is not present in the sink tissues. The raffinose and stachyose oligosaccharides are first subjected to α-galactosidase activity, which release free galactose into the sink tissue. The pathway begins by the hydrolytic removal of α-D-galactose and is translocated into the fruit sink [PMID 16662141].
